EMBL GEMs Friedmanniella sagamiharensis DSM 21743: Alanine and Aspartate Metabolism
Organism: Friedmanniella sagamiharensis DSM 21743
7 reactions and 8 genes.
The model file names no subsystems; reactions are grouped by the subsystem or pathway that their identifiers have in BiGG, VMH, KEGG or MetaCyc, so a group may be only a fragment of its pathway.

reaction | equation | compartment | EC | gene rule | PMID
ALAR: Alanine racemase | L-Alanine ⇌ D-Alanine | cytosol | 5.1.1.1 | WP_091078979.1 | -
DAAD: D-Amino acid dehydrogenase | D-Alanine + FAD + H2O → FADH2 + Ammonium + Pyruvate | cytosol | 1.4.99.1 | WP_091074659.1 | -
ALATA_L: L-alanine transaminase | 2-Oxoglutarate + L-Alanine ⇌ L-Glutamate + Pyruvate | cytosol | 2.6.1.2 | WP_091080445.1 | -
ASNNpp: L-asparaginase | L-Asparagine + H2O → L-Aspartate + Ammonium | periplasm | 3.5.1.38 | WP_091079861.1 | -
ASNN: L-asparaginase | L-Asparagine + H2O → L-Aspartate + Ammonium | cytosol | 3.5.1.38 | WP_091072686.1 or WP_091079861.1 | -
ASNS1: Asparagine synthase (glutamine-hydrolysing) | L-Aspartate + ATP + L-Glutamine + H2O → AMP + L-Asparagine + L-Glutamate + H+ + Diphosphate | cytosol | 6.3.5.4 | WP_091073947.1 or WP_091080655.1 | -
ASPO1: L-aspartate oxidase | L-Aspartate + H2O + O2 → Hydrogen peroxide + Ammonium + Oxaloacetate | cytosol | 1.4.3.2 | WP_091078649.1 | -